A KEGG organism pathway
Organism: Bacillus arachidis (Prokaryotes > Bacteria > Bacilli > Bacillus)
Derived from the reference map by orthology, which does not show that the pathway is active here.

[Reaction sequence 1 (genes listed for only part of it)]
1. Palmitoyl-CoA => trans-Hexadec-2-enoyl-CoA. Palmitoyl-CoA + FAD <=> trans-Hexadec-2-enoyl-CoA + FADH2 (R01279, EC 1.3.8.7). Catalysed by acyl-CoA dehydrogenase: QRY57_23095.
2. trans-Hexadec-2-enoyl-CoA <=> (S)-3-Hydroxyhexadecanoyl-CoA. (S)-3-Hydroxyhexadecanoyl-CoA <=> trans-Hexadec-2-enoyl-CoA + H2O (R04738, EC 4.2.1.17). Catalysed by enoyl-CoA hydratase: QRY57_22275.
3. (S)-3-Hydroxyhexadecanoyl-CoA <=> 3-Oxopalmitoyl-CoA. (S)-3-Hydroxyhexadecanoyl-CoA + NAD+ <=> 3-Oxopalmitoyl-CoA + NADH + H+ (R04737, EC 1.1.1.35). Catalysed by 3-hydroxyacyl-CoA dehydrogenase: QRY57_24685.
4. 3-Oxopalmitoyl-CoA <=> Tetradecanoyl-CoA + Acetyl-CoA. Tetradecanoyl-CoA + Acetyl-CoA <=> CoA + 3-Oxopalmitoyl-CoA (R03991, EC 2.3.1.16). Catalysed by acetyl-CoA acyltransferase: QRY57_24680, QRY57_23085.
5. Tetradecanoyl-CoA => trans-Tetradec-2-enoyl-CoA. Tetradecanoyl-CoA + FAD <=> trans-Tetradec-2-enoyl-CoA + FADH2 (R03990, EC 1.3.8.7). Catalysed by acyl-CoA dehydrogenase: QRY57_23095.
6. trans-Tetradec-2-enoyl-CoA <=> (S)-3-Hydroxytetradecanoyl-CoA. (S)-3-Hydroxytetradecanoyl-CoA <=> trans-Tetradec-2-enoyl-CoA + H2O (R04740, EC 4.2.1.17). Catalysed by enoyl-CoA hydratase: QRY57_22275.
7. (S)-3-Hydroxytetradecanoyl-CoA <=> 3-Oxotetradecanoyl-CoA. (S)-3-Hydroxytetradecanoyl-CoA + NAD+ <=> 3-Oxotetradecanoyl-CoA + NADH (R04739, EC 1.1.1.35). Catalysed by 3-hydroxyacyl-CoA dehydrogenase: QRY57_24685.
8. 3-Oxotetradecanoyl-CoA <=> Lauroyl-CoA + Acetyl-CoA. Lauroyl-CoA + Acetyl-CoA <=> CoA + 3-Oxotetradecanoyl-CoA (R03858, EC 2.3.1.16). Catalysed by acetyl-CoA acyltransferase: QRY57_24680, QRY57_23085.
9. Lauroyl-CoA => 2-trans-Dodecenoyl-CoA. Lauroyl-CoA + FAD <=> 2-trans-Dodecenoyl-CoA + FADH2 (R03857, EC 1.3.8.7). Catalysed by acyl-CoA dehydrogenase: QRY57_23095.
10. 2-trans-Dodecenoyl-CoA <=> (S)-3-Hydroxydodecanoyl-CoA. (S)-3-Hydroxydodecanoyl-CoA <=> 2-trans-Dodecenoyl-CoA + H2O (R04170, EC 4.2.1.17). Catalysed by enoyl-CoA hydratase: QRY57_22275.
11. (S)-3-Hydroxydodecanoyl-CoA <=> 3-Oxododecanoyl-CoA. (S)-3-Hydroxydodecanoyl-CoA + NAD+ <=> 3-Oxododecanoyl-CoA + NADH + H+ (R04741, EC 1.1.1.35). Catalysed by 3-hydroxyacyl-CoA dehydrogenase: QRY57_24685.
12. 3-Oxododecanoyl-CoA <=> Decanoyl-CoA + Acetyl-CoA. Decanoyl-CoA + Acetyl-CoA <=> CoA + 3-Oxododecanoyl-CoA (R04742, EC 2.3.1.16). Catalysed by acetyl-CoA acyltransferase: QRY57_24680, QRY57_23085.
13. Decanoyl-CoA => trans-Dec-2-enoyl-CoA. Decanoyl-CoA + FAD <=> trans-Dec-2-enoyl-CoA + FADH2 (R04754, EC 1.3.8.7). Catalysed by acyl-CoA dehydrogenase: QRY57_23095.
14. trans-Dec-2-enoyl-CoA <=> (S)-Hydroxydecanoyl-CoA. (S)-Hydroxydecanoyl-CoA <=> trans-Dec-2-enoyl-CoA + H2O (R04744, EC 4.2.1.17). Catalysed by enoyl-CoA hydratase: QRY57_22275.
15. (S)-Hydroxydecanoyl-CoA <=> 3-Oxodecanoyl-CoA. (S)-Hydroxydecanoyl-CoA + NAD+ <=> 3-Oxodecanoyl-CoA + NADH + H+ (R04743, EC 1.1.1.35). Catalysed by 3-hydroxyacyl-CoA dehydrogenase: QRY57_24685.
16. 3-Oxodecanoyl-CoA <=> Octanoyl-CoA + Acetyl-CoA. Octanoyl-CoA + Acetyl-CoA <=> CoA + 3-Oxodecanoyl-CoA (R03778, EC 2.3.1.16). Catalysed by acetyl-CoA acyltransferase: QRY57_24680, QRY57_23085.
17. Octanoyl-CoA => trans-Oct-2-enoyl-CoA. Octanoyl-CoA + FAD <=> trans-Oct-2-enoyl-CoA + FADH2 (R03777, EC 1.3.8.7). Catalysed by acyl-CoA dehydrogenase: QRY57_23095.
18. trans-Oct-2-enoyl-CoA <=> (S)-3-Hydroxyoctanoyl-CoA. (S)-3-Hydroxyoctanoyl-CoA <=> trans-Oct-2-enoyl-CoA + H2O (R04746, EC 4.2.1.17). Catalysed by enoyl-CoA hydratase: QRY57_22275.
19. (S)-3-Hydroxyoctanoyl-CoA <=> 3-Oxooctanoyl-CoA. (S)-3-Hydroxyoctanoyl-CoA + NAD+ <=> 3-Oxooctanoyl-CoA + NADH + H+ (R04745, EC 1.1.1.35). Catalysed by 3-hydroxyacyl-CoA dehydrogenase: QRY57_24685.
20. 3-Oxooctanoyl-CoA <=> Hexanoyl-CoA + Acetyl-CoA. Hexanoyl-CoA + Acetyl-CoA <=> CoA + 3-Oxooctanoyl-CoA (R04747, EC 2.3.1.16). Catalysed by acetyl-CoA acyltransferase: QRY57_24680, QRY57_23085.
21. Hexanoyl-CoA => trans-Hex-2-enoyl-CoA. Hexanoyl-CoA + FAD <=> trans-Hex-2-enoyl-CoA + FADH2 (R04751, EC 1.3.8.1, 1.3.8.7). Catalysed by butyryl-CoA dehydrogenase: acdA (QRY57_26240); acyl-CoA dehydrogenase: QRY57_23095.
22. trans-Hex-2-enoyl-CoA <=> (S)-Hydroxyhexanoyl-CoA. Reaction R04749. No gene is listed for this step.
23. (S)-Hydroxyhexanoyl-CoA <=> 3-Oxohexanoyl-CoA. (S)-Hydroxyhexanoyl-CoA + NAD+ <=> 3-Oxohexanoyl-CoA + NADH + H+ (R04748, EC 1.1.1.35). Catalysed by 3-hydroxyacyl-CoA dehydrogenase: QRY57_24685.
24. 3-Oxohexanoyl-CoA <=> Butanoyl-CoA + Acetyl-CoA. Acetyl-CoA + Butanoyl-CoA <=> CoA + 3-Oxohexanoyl-CoA (R01177, EC 2.3.1.16, 2.3.1.9). Catalysed by acetyl-CoA C-acetyltransferase: QRY57_17775, QRY57_19905; acetyl-CoA acyltransferase: QRY57_24680, QRY57_23085.
25. Butanoyl-CoA => Crotonoyl-CoA. Butanoyl-CoA + FAD <=> FADH2 + Crotonoyl-CoA (R01175, EC 1.3.8.1, 1.3.8.7). Catalysed by butyryl-CoA dehydrogenase: acdA; acyl-CoA dehydrogenase: QRY57_23095.
26. Crotonoyl-CoA <=> (S)-3-Hydroxybutanoyl-CoA. (S)-3-Hydroxybutanoyl-CoA <=> Crotonoyl-CoA + H2O (R03026, EC 4.2.1.17). Catalysed by enoyl-CoA hydratase: QRY57_22275.
27. (S)-3-Hydroxybutanoyl-CoA <=> Acetoacetyl-CoA. (S)-3-Hydroxybutanoyl-CoA + NAD+ <=> Acetoacetyl-CoA + NADH + H+ (R01975, EC 1.1.1.35). Catalysed by 3-hydroxyacyl-CoA dehydrogenase: QRY57_24685.
28. Acetoacetyl-CoA <=> Acetyl-CoA. 2 Acetyl-CoA <=> CoA + Acetoacetyl-CoA (R00238, EC 2.3.1.16, 2.3.1.9). Catalysed by acetyl-CoA C-acetyltransferase: QRY57_17775, QRY57_19905; acetyl-CoA acyltransferase: QRY57_24680, QRY57_23085.

[Further reactions]
- Hexadecanoic acid <=> Palmitoyl-CoA. ATP + Hexadecanoic acid + CoA <=> AMP + Palmitoyl-CoA + Diphosphate (R01280, EC 6.2.1.3). Catalysed by long-chain-fatty-acid---CoA ligase: QRY57_13185, QRY57_22285, QRY57_07215.
- Primary alcohol <=> Aldehyde. Primary alcohol + NAD+ <=> Aldehyde + NADH + H+ (R00623, EC 1.1.1.1). Catalysed by alcohol dehydrogenase: QRY57_12445; acetaldehyde dehydrogenase / alcohol dehydrogenase: adhE (QRY57_21560); alcohol dehydrogenase, propanol-preferring: adhP (QRY57_15690).
- Aldehyde <=> Fatty acid. Aldehyde + NAD+ + H2O <=> Fatty acid + NADH + H+ (R00631, EC 1.2.1.3). Catalysed by aldehyde dehydrogenase (NAD+): QRY57_17495, QRY57_23625, QRY57_08215, QRY57_16245.
- Fatty acid => alpha-Hydroxy fatty acid. [Reduced NADPH---hemoprotein reductase] + Fatty acid + Oxygen <=> alpha-Hydroxy fatty acid + [Oxidized NADPH---hemoprotein reductase] + H2O (R04121, EC 1.14.14.1). Catalysed by cytochrome P450 / NADPH-cytochrome P450 reductase: QRY57_17385.

[Compounds on the reference map, across all species]
CoA; Acetyl-CoA; Aldehyde; Butanoyl-CoA; Palmitoyl-CoA; Fatty acid; Primary alcohol; Acyl-carrier protein; Hexadecanoic acid; Acetoacetyl-CoA; Reduced rubredoxin; Oxidized rubredoxin; Glutarate; Hexadecanal; Glutaryl-CoA; Long-chain fatty acid; 1-Hexadecanol; Crotonoyl-CoA; (S)-3-Hydroxybutanoyl-CoA; Alkane; Lauroyl-CoA; Octanoyl-CoA; Tetradecanoyl-CoA; L-Palmitoylcarnitine; 2-trans-Dodecenoyl-CoA; omega-Hydroxy fatty acid; (R)-3-Hydroxybutanoyl-CoA; alpha-Hydroxy fatty acid; (S)-3-Hydroxyhexadecanoyl-CoA; 3-Oxopalmitoyl-CoA; (S)-3-Hydroxytetradecanoyl-CoA; 3-Oxotetradecanoyl-CoA; (S)-3-Hydroxydodecanoyl-CoA; 3-Oxododecanoyl-CoA; (S)-Hydroxydecanoyl-CoA; 3-Oxodecanoyl-CoA; (S)-3-Hydroxyoctanoyl-CoA; 3-Oxooctanoyl-CoA; (S)-Hydroxyhexanoyl-CoA; 3-Oxohexanoyl-CoA; Hexanoyl-CoA; trans-Hex-2-enoyl-CoA; trans-Hexadec-2-enoyl-CoA; trans-Tetradec-2-enoyl-CoA; Decanoyl-CoA; trans-Dec-2-enoyl-CoA; trans-Oct-2-enoyl-CoA; trans,cis-Lauro-2,6-dienoyl-CoA; cis,cis-3,6-Dodecadienoyl-CoA; Long-chain acyl-[acyl-carrier protein]

The pathway described above: Fatty acid degradation - Bacillus arachidis
KEGG pathway bard00071
Class: Metabolism > Lipid metabolism

[Modules complete in this genome]
- beta-Oxidation, acyl-CoA synthesis (M00086)
- beta-Oxidation (M00087)

[Related pathways]
- Citrate cycle (TCA cycle); Fatty acid biosynthesis; Glycerolipid metabolism; Glyoxylate and dicarboxylate metabolism; Butanoate metabolism
